GDP-L-fucose biosynthesis II (from L-fucose)

Organism: Nelumbo nucifera
Source: SacredlotusCyc enzyme list, placed on PMN pathways by enzyme name (computationally predicted pathway/genome database)

Identifier: PWY-6
Synonyms: GDP-L-fucose biosynthesis (salvage pathway)
Pathway class: GDP-sugar Biosynthesis
Evidence in the reference record: author statement, experimental
References: PMID 5704313

Summary (from the reference record of this pathway):
General Information: L-Fucose is an important monosaccharide found in a diverse array of organisms. It is a carbohydrate component of bacterial lipopolysaccharides, mammalian and plant glycoproteins (such as the human antigenic glycoproteins or glycolipids of erythrocyte membranes) and various plant cell wall polysaccharides. It is found in xyloglucans and rhamnogalacturonans I and II. Fucosylation is performed by fucosyltransferases which require the activated form GDP-L-fucose (GDP-Fuc) as the donor substrate. The formation of UDP-Fuc occurs via two routes: a) a salvage pathway leading to the formation of UDP-Fuc from free L-fucose (this pathway), and b) a de novo synthesis route from GDP-D-mannose (GDP-L-fucose biosynthesis I (from GDP-D-mannose)). In plants, biosynthesis of GDP-L-fucose is thought to occur mainly through de novo synthesis. The primary role of the sugar salvage pathways is presumed to be in the recycling of sugars derived from the turnover of macromolecules such as polysaccharides, galactolipids and proteoglycans, which have sugar components. Although the presence of GDP-L-fucose pyrophosphorylase activity in sycamore cell cultures and corn roots has been suggested [PMID 5704313, 646802] no enzyme of this pathway have yet been described in plants.

Reactions in order:
1. L-fucopyranose + ATP => β-L-fucose 1-phosphate + ADP + H+ (EC 2.7.1.52; FUCOKINASE-RXN)
   enzyme: L-fucokinase, encoded by LOC104604718
2. H+ + β-L-fucose 1-phosphate + GTP => GDP-β-L-fucose + diphosphate (EC 2.7.7.30; 2.7.7.30-RXN)
   enzyme: GDP-L-fucose pyrophosphorylase, encoded by LOC104604718

Genes (1): LOC104604718
